Mannose type O-glycan biosynthesis - Corynebacterium bovis
KEGG pathway cbov00515
Organism: Corynebacterium bovis (Prokaryotes > Bacteria > Actinomycetota > Corynebacterium)
Projected from a reference pathway through KEGG orthologs, so not all of it need apply to this organism.
Only part of this genome's gene assignments is listed here.
Class: Metabolism > Glycan biosynthesis and metabolism

[Reactions]
- Dolichyl phosphate D-mannose + [Protein]-L-serine => (Man)1 (Ser/Thr)1. Dolichyl phosphate D-mannose + [Protein]-L-serine <=> Dolichyl phosphate + G13027 (R07620, EC 2.4.1.109). Catalysed by dolichyl-phosphate-mannose-protein mannosyltransferase: pmt (CBOVI_03160).
